Organism: Ceratophyllum demersum
Source: MapMan bin assignment (PLAZA 5.0)

Genes assigned to this bin (3):
- CDE06G1340
- CDE06G0100
- CDE06G2844

MapMan bin: RNA biosynthesis > RNA polymerase II-dependent transcription > transcription initiation > TATA box-binding protein (TBP) regulation > TBP-associated factor (MOT1)
Identifier: 15.3.3.6.2
Parent bin: RNA biosynthesis > RNA polymerase II-dependent transcription > transcription initiation > TATA box-binding protein (TBP) regulation
